Pyruvate metabolism - Thermoanaerobacter brockii
KEGG pathway tbo00620
Organism: Thermoanaerobacter brockii (Prokaryotes > Bacteria > Clostridia > Thermoanaerobacter)
The steps and any description are KEGG's general ones. This genome's genes are matched to them by orthology.
Class: Metabolism > Carbohydrate metabolism

Pyruvate oxidation, pyruvate => acetyl-CoA (module M00307, complete in this genome):
1. Pyruvate + Thiamin diphosphate => 2-(alpha-Hydroxyethyl)thiamine diphosphate. Reaction R00014. No gene is listed for this step.
2. 2-(alpha-Hydroxyethyl)thiamine diphosphate + Enzyme N6-(lipoyl)lysine => [Dihydrolipoyllysine-residue acetyltransferase] S-acetyldihydrolipoyllysine + Thiamin diphosphate. Reaction R03270. No gene is listed for this step.
3. [Dihydrolipoyllysine-residue acetyltransferase] S-acetyldihydrolipoyllysine <=> Acetyl-CoA + Enzyme N6-(dihydrolipoyl)lysine. Acetyl-CoA + Enzyme N6-(dihydrolipoyl)lysine <=> CoA + [Dihydrolipoyllysine-residue acetyltransferase] S-acetyldihydrolipoyllysine (R02569, EC 2.3.1.12). Catalysed by pyruvate dehydrogenase E2 component (dihydrolipoyllysine-residue acetyltransferase): Thebr_0815.
Alternative to steps 1-3: Pyruvate => Acetyl-CoA. Pyruvate + CoA + NAD+ <=> Acetyl-CoA + CO2 + NADH + H+ (R00209, EC 1.2.1.104). Catalysed by dihydrolipoyl dehydrogenase: Thebr_0807, Thebr_2034; pyruvate dehydrogenase E2 component (dihydrolipoyllysine-residue acetyltransferase): Thebr_0815. Alternatively: 2 Reduced ferredoxin + Acetyl-CoA + CO2 + 2 H+ <=> 2 Oxidized ferredoxin + Pyruvate + CoA (R01196, EC 1.2.7.1, 1.2.7.11). Catalysed by 2-oxoglutarate/2-oxoacid ferredoxin oxidoreductase subunit alpha: Thebr_0477, Thebr_1178; 2-oxoglutarate/2-oxoacid ferredoxin oxidoreductase subunit beta: Thebr_0478, Thebr_1179; pyruvate-ferredoxin/flavodoxin oxidoreductase: Thebr_0298, Thebr_1890. Alternatively: Pyruvate + CoA + Oxidized flavodoxin <=> Acetyl-CoA + CO2 + Reduced flavodoxin (R10866, EC 1.2.8.1). Catalysed by pyruvate-ferredoxin/flavodoxin oxidoreductase: Thebr_0298, Thebr_1890.
4. Enzyme N6-(dihydrolipoyl)lysine <=> Enzyme N6-(lipoyl)lysine. Enzyme N6-(dihydrolipoyl)lysine + NAD+ <=> Enzyme N6-(lipoyl)lysine + NADH + H+ (R07618, EC 1.8.1.4). Catalysed by dihydrolipoyl dehydrogenase: Thebr_0807, Thebr_2034.

Phosphate acetyltransferase-acetate kinase pathway, acetyl-CoA => acetate (module M00579, complete in this genome):
1. Acetyl-CoA <=> Acetyl phosphate. Acetyl-CoA + Orthophosphate <=> CoA + Acetyl phosphate (R00230, EC 2.3.1.8). Catalysed by phosphate acetyltransferase: Thebr_1325.
2. Acetyl phosphate <=> Acetate. ATP + Acetate <=> ADP + Acetyl phosphate (R00315, EC 2.7.2.1). Catalysed by acetate kinase: Thebr_1324.

Further reactions:
Pyruvate <=> Phosphoenolpyruvate. ATP + Pyruvate + Orthophosphate <=> AMP + Phosphoenolpyruvate + Diphosphate (R00206, EC 2.7.9.1). Catalysed by pyruvate, orthophosphate dikinase: Thebr_1386.
Phosphoenolpyruvate => Pyruvate. ATP + Pyruvate <=> ADP + Phosphoenolpyruvate (R00200, EC 2.7.1.40). Catalysed by pyruvate kinase: Thebr_0702.
Acetyl phosphate => Acetate. Acetyl phosphate + H2O <=> Acetate + Orthophosphate (R00317, EC 3.6.1.7). Catalysed by acylphosphatase: Thebr_0750.
Acetyl-CoA => (R)-2-Hydroxybutane-1,2,4-tricarboxylate. Acetyl-CoA + H2O + 2-Oxoglutarate <=> (R)-2-Hydroxybutane-1,2,4-tricarboxylate + CoA (R00271, EC 2.3.3.14). Catalysed by homocitrate synthase NifV: Thebr_1867.
(S)-Malate <=> Pyruvate. (S)-Malate + NAD+ <=> Pyruvate + CO2 + NADH + H+ (R00214, EC 1.1.1.38). Catalysed by malate dehydrogenase (oxaloacetate-decarboxylating): Thebr_0347.
Acetyl-CoA => alpha-Isopropylmalate. alpha-Isopropylmalate + CoA <=> Acetyl-CoA + 3-Methyl-2-oxobutanoic acid + H2O (R01213, EC 2.3.3.13). Catalysed by 2-isopropylmalate synthase: Thebr_0015, Thebr_0708.
Phosphoenolpyruvate => Pyruvate. Nucleoside triphosphate + Pyruvate <=> NDP + Phosphoenolpyruvate (R02320, EC 2.7.1.40). Catalysed by pyruvate kinase: Thebr_0702.
Oxaloacetate => Pyruvate. Oxaloacetate + 2 Sodium cation <=> Pyruvate + CO2 + 2 Sodium cation (R12212, EC 7.2.4.2). Catalysed by oxaloacetate decarboxylase (Na+ extruding) subunit alpha: Thebr_1173; carboxybiotin decarboxylase: Thebr_0932.
(S)-Malate <=> Fumarate. (S)-Malate <=> Fumarate + H2O (R01082, EC 4.2.1.2). Catalysed by fumarate hydratase subunit alpha: Thebr_2217; fumarate hydratase subunit beta: Thebr_2216.
(S)-Lactate <=> Pyruvate. (S)-Lactate + NAD+ <=> Pyruvate + NADH + H+ (R00703, EC 1.1.1.27). Catalysed by L-lactate dehydrogenase: Thebr_2046.
Acetaldehyde <=> Acetyl-CoA. Acetaldehyde + CoA + NAD+ <=> Acetyl-CoA + NADH + H+ (R00228, EC 1.2.1.10). Catalysed by acetaldehyde dehydrogenase / alcohol dehydrogenase: Thebr_0212.
Ethanol <=> Acetaldehyde. Ethanol + NAD+ <=> Acetaldehyde + NADH + H+ (R00754, EC 1.1.1.1). Catalysed by acetaldehyde dehydrogenase / alcohol dehydrogenase: Thebr_0212.
(R)-S-Lactoylglutathione => (R)-Lactate. (R)-S-Lactoylglutathione + H2O <=> Glutathione + (R)-Lactate (R01736, EC 3.1.2.6). Catalysed by hydroxyacylglutathione hydrolase: Thebr_1056.
(R)-S-Lactoylglutathione <=> Methylglyoxal. (R)-S-Lactoylglutathione <=> Glutathione + Methylglyoxal (R02530, EC 4.4.1.5). Catalysed by lactoylglutathione lyase: Thebr_1074.

Modules complete in this genome:
Phosphate acetyltransferase-acetate kinase pathway, acetyl-CoA => acetate (M00579)
Pyruvate oxidation, pyruvate => acetyl-CoA (M00307)
